DUMP biosynthesis in Gordonia insulae

Class: Pyrimidine metabolism. Proteins placed by automatic annotation (unreviewed entries).

Sub-pathway: dUMP from dCTP
Step 1 of 1: dCTP deaminase (dUMP-forming) (EC 3.5.4.30). Genes: dcd (D7316_04179, A0A3G8JR36)
  dCTP + 2 H2O = dUMP + NH4(+) + diphosphate [RHEA:19205]

Sub-pathway: dUMP from dCTP (dUTP route)
Step 2 of 2: dUTP diphosphatase (EC 3.6.1.23). Genes: dut (D7316_00772, A0A3G8JI54)
  dUTP + H2O = dUMP + diphosphate + H(+) [RHEA:10248]
